7,8-dihydroneopterin triphosphate biosynthesis in Emergomyces africanus

Class: Cofactor biosynthesis. Proteins placed by automatic annotation (unreviewed entries).

Other members. Genes: ACJ72_03894 (A0A1B7NYA6)
